MapMan bin: Protein modification > phosphorylation > TKL protein kinase superfamily > protein kinase (RKF3)
Species: Marchantia polymorpha
Database: MapMan bin assignment (PLAZA 5.0)
Identifier: 18.4.1.23
Parent bin: Protein modification > phosphorylation > TKL protein kinase superfamily

Genes assigned to this bin (3):
- Mapoly0037s0143
- Mapoly0037s0144
- Mapoly0094s0064
